A KEGG organism pathway
Organism: Ornithinimicrobium ciconiae (Prokaryotes > Bacteria > Actinomycetota > Ornithinimicrobium)
Genes are placed on KEGG's reference pathway by orthology. The organism may not use every step.

[Genes]
- FNH13_12730: Rne/Rng family ribonuclease [K08300; EC 3.1.26.12]
- FNH13_16590: phosphopyruvate hydratase [K01689; EC 4.2.1.11]
- FNH13_14040: polyribonucleotide nucleotidyltransferase [K00962; EC 2.7.7.8]
- FNH13_06730: ATP-dependent DNA helicase RecQ [K03654; EC 5.6.2.4]
- FNH13_16180: transcription termination factor Rho [K03628]
- FNH13_13970: ribonuclease J [K12574; EC 3.1.-.-]
- dnaK (FNH13_18580): molecular chaperone DnaK [K04043]
- FNH13_18210: Hsp70 family protein [K04043]
- groL (FNH13_05920): chaperonin GroEL [K04077; EC 5.6.1.7]
- groL (FNH13_04465): chaperonin GroEL [K04077; EC 5.6.1.7]
- FNH13_04140: RNA degradosome polyphosphate kinase [K00937; EC 2.7.4.1]
- ppk2 (FNH13_15655): polyphosphate kinase 2 [K22468; EC 2.7.4.34]
- ppk2 (FNH13_12560): polyphosphate kinase 2 [K22468; EC 2.7.4.34]
- FNH13_01305: CCA tRNA nucleotidyltransferase [K00970; EC 2.7.7.19]

Name of this pathway: RNA degradation - Ornithinimicrobium ciconiae
KEGG pathway orz03018
Class: Genetic Information Processing > Folding, sorting and degradation
